# Ascorbate and aldarate metabolism - Methylomonas denitrificans
KEGG pathway mdn00053
Organism: Methylomonas denitrificans (Prokaryotes > Bacteria > other Gammaproteobacteria > Methylomonas)
The steps and any description are KEGG's general ones. This genome's genes are matched to them by orthology.
Class: Metabolism > Carbohydrate metabolism

UDP-GlcA/GalA biosynthesis, UDP-Glc => UDP-GlcA => UDP-GalA (module M00999, complete in this genome):
(1) UDP-glucose => UDP-glucuronate. UDP-glucose + H2O + 2 NAD+ <=> UDP-glucuronate + 2 NADH + 2 H+ (R00286, EC 1.1.1.22). Catalysed by UDPglucose 6-dehydrogenase: JT25_009720.
(2) UDP-glucuronate <=> UDP-D-galacturonate (R01385, EC 5.1.3.6). Catalysed by UDP-glucuronate 4-epimerase: JT25_017415.

Further reactions:
- L-Gulonate <=> L-Gulono-1,4-lactone. L-Gulono-1,4-lactone + H2O <=> L-Gulonate (R02933, EC 3.1.1.17). Catalysed by gluconolactonase: JT25_022515.

Modules complete in this genome:
- UDP-GlcA/GalA biosynthesis, UDP-Glc => UDP-GlcA => UDP-GalA (M00999)
